Organism: Beta vulgaris
Source: MapMan bin assignment (PLAZA 5.0)

Genes assigned to this bin (1):
- EL10Ac4g08166

MapMan bin: RNA processing > RNA surveillance > exosome complex > associated co-factor activities > poly(A) RNA polymerase (TRF4)
Identifier: 16.4.1.2.5
Parent bin: RNA processing > RNA surveillance > exosome complex > associated co-factor activities
